# Cationic antimicrobial peptide (CAMP) resistance - Sandaracinus amylolyticus
KEGG pathway samy01503
Organism: Sandaracinus amylolyticus (Prokaryotes > Bacteria > Myxococcota > Sandaracinus)
The steps and any description are KEGG's general ones. This genome's genes are matched to them by orthology.
Class: Human Diseases > Drug resistance: antimicrobial

[Interactions and regulation (reference wiring, genes placed by orthology)]
  DB32_002056 [cpxR] induces expression of DB32_004273 [amiABC]/DB32_008881 [amiABC], DB32_000579 [degP] group (DB32_000579 [degP], DB32_000856 [degP], DB32_005547 [degP], DB32_006954 [degP]) and DB32_004016 [PPIA]/DB32_005170 [PPIA].
  DB32_001813 [acrA] group (DB32_001813 [acrA], DB32_004826 [acrA], DB32_005013 [acrA], DB32_006466 [acrA], DB32_006848 [acrA], DB32_006882 [acrA], DB32_008879 [acrA]) binds DB32_001812 [acrB] group (DB32_001812 [acrB], DB32_005012 [acrB], DB32_006467 [acrB], DB32_006849 [acrB], DB32_006881 [acrB], DB32_008878 [acrB]).
  The complex of DB32_001813 [acrA] group + DB32_001812 [acrB] group binds DB32_002055 [tolC] group (DB32_002055 [tolC], DB32_004263 [tolC], DB32_005397 [tolC], DB32_006465 [tolC], DB32_006884 [tolC], DB32_007608 [tolC]).

[Genes]
  DB32_002056: Copper-sensing two-component system response regulator CpxR [K07662]
  DB32_004273: N-acetylmuramoyl-L-alanine amidase [K01448; EC 3.5.1.28]
  DB32_008881: N-acetylmuramoyl-L-alanine amidase [K01448; EC 3.5.1.28]
  DB32_000579: Outer membrane stress sensor protease DegS [K04771; EC 3.4.21.107]
  DB32_000856: HtrA protease/chaperone protein [K04771; EC 3.4.21.107]
  DB32_005547: HtrA protease/chaperone protein [K04771; EC 3.4.21.107]
  DB32_006954: serine protease [K04771; EC 3.4.21.107]
  DB32_004016: Peptidyl-prolyl cis-trans isomerase [K03767; EC 5.2.1.8]
  DB32_005170: Peptidyl-prolyl cis-trans isomerase [K03767; EC 5.2.1.8]
  DB32_001813: efflux transporter, RND family, MFP subunit [K03585]
  DB32_004826: Putative Co/Zn/Cd efflux system membrane fusion protein [K03585]
  DB32_005013: Putative Co/Zn/Cd efflux system membrane fusion protein [K03585]
  DB32_006466: Membrane-fusion protein [K03585]
  DB32_006848: Putative Co/Zn/Cd efflux system membrane fusion protein [K03585]
  DB32_006882: Putative Co/Zn/Cd efflux system membrane fusion protein [K03585]
  DB32_008879: Putative Co/Zn/Cd efflux system membrane fusion protein [K03585]
  DB32_001812: RND multidrug efflux transporter [K18138]
  DB32_005012: RND multidrug efflux transporter [K18138]
  DB32_006467: RND multidrug efflux transporter [K18138]
  DB32_006849: Cobalt-zinc-cadmium resistance protein CzcA [K18138]
  DB32_006881: RND multidrug efflux transporter [K18138]
  DB32_008878: RND multidrug efflux transporter [K18138]
  DB32_002055: Heavy metal RND efflux outer membrane protein, CzcC family [K12340]
  DB32_004263: outer membrane efflux protein [K12340]
  DB32_005397: Outer membrane protein [K12340]
  DB32_006465: outer membrane efflux protein [K12340]
  DB32_006884: Heavy metal RND efflux outer membrane protein, CzcC family [K12340]
  DB32_007608: Type I secretion outer membrane protein, TolC precursor [K12340]
